Organism: Beta vulgaris subsp. vulgaris
Source: MapMan bin assignment (MapMan store resource 534)

Genes assigned to this bin (1):
- bv2_044210_ungx

MapMan bin: Protein homeostasis > ubiquitin-proteasome system > ubiquitin-fold protein deconjugation > ubiquitin deconjugation > UBP deubiquitinase activities > deubiquitinase (UBP22)
Identifier: 19.2.3.1.1.7
Parent bin: Protein homeostasis > ubiquitin-proteasome system > ubiquitin-fold protein deconjugation > ubiquitin deconjugation > UBP deubiquitinase activities
